Target: A6IC69
Organism: Rattus norvegicus (translated from human by orthology)
Identifier: A6IC69

Regulation collected from pathway and interaction resources:
A0A0G2JSI8 regulates transcription of A6IC69 [HTRIdb; PMID 20610535]
Nfe2l2 (Nuclear factor erythroid 2-related factor 2) induces transcription of A6IC69 [ExTRI, NTNU.Curated; PMID 18769717]
Binding partners, no direction known: Ppp1ca [HINT, HPRD, IntAct, Lit-BM-17, SPIKE; PMID 21382349, 22321011, 28330616, 15231748]; Ppp1cc [HINT, IntAct, Lit-BM-17; PMID 21382349, 23080069, 26307080, 28330616, 33961781]